Organism: Pelobium manganitolerans. Proteins placed by automatic annotation (unreviewed entries).

Sub-pathway: sirohydrochlorin from precorrin-2
Step 1 of 1: precorrin-2 dehydrogenase (EC 1.3.1.76). Genes: BCY91_10150 (A0A419S2H2)
  precorrin-2 + NAD(+) = sirohydrochlorin + NADH + 2 H(+) [RHEA:15613]

Pathway: siroheme biosynthesis (porphyrin-containing compound metabolism) in Pelobium manganitolerans.
